Organism: Citrus sinensis

Inferred computationally, by protein orthology, from the curated rice pathway; names of forms and residue numbers follow that pathway's proteins.

Steps:

Step 1: carbonic anhydrase
Inputs: CO2 + H2O
Outputs: HCO3-
Compartment: cytosol
Catalyst: carbonate dehydratase, carbonate dehydratase activity (EC 4.2.1.1)
Where:
  HCO3- = hydrogencarbonate
  carbonate dehydratase = any of orange1.1g044649m, Homologues of bifunctional monodehydroascorbate reductase and carbonic anhydrasenectarin-3 precursor (LOC_OS08G32750), Homologues of carbonic anhydrase (LOC_OS01G45274), Homologues of carbonic anhydrase (LOC_OS09G28910)
  Homologues of bifunctional monodehydroascorbate reductase and carbonic anhydrasenectarin-3 precursor (LOC_OS08G32750) = any of orange1.1g038655m, orange1.1g039445m, orange1.1g046862m
  Homologues of carbonic anhydrase (LOC_OS01G45274) = any of orange1.1g025179m, orange1.1g021414m, orange1.1g019915m, orange1.1g025208m, orange1.1g028449m, orange1.1g025318m, orange1.1g045791m, orange1.1g020684m, orange1.1g024180m, orange1.1g021559m, orange1.1g021560m, orange1.1g023673m, orange1.1g026089m, orange1.1g023280m, orange1.1g020195m, orange1.1g023213m, orange1.1g020830m, orange1.1g028412m, orange1.1g025210m, orange1.1g028421m, orange1.1g025325m, orange1.1g020683m, orange1.1g023668m, orange1.1g023589m, orange1.1g029638m, orange1.1g019906m, orange1.1g025150m, orange1.1g025231m, orange1.1g025160m, orange1.1g024356m, orange1.1g031959m, orange1.1g025161m, orange1.1g020707m
  Homologues of carbonic anhydrase (LOC_OS09G28910) = any of orange1.1g021041m, orange1.1g023616m, orange1.1g028092m, orange1.1g022885m, orange1.1g020134m, orange1.1g030013m, orange1.1g030346m, orange1.1g024320m, orange1.1g030363m, orange1.1g023743m, orange1.1g027041m, orange1.1g028052m, orange1.1g028197m, orange1.1g029772m, orange1.1g030581m, orange1.1g021901m, orange1.1g028103m, orange1.1g028073m

Genes (55): orange1.1g019906m, orange1.1g019915m, orange1.1g020134m, orange1.1g020195m, orange1.1g020683m, orange1.1g020684m, orange1.1g020707m, orange1.1g020830m, orange1.1g021041m, orange1.1g021414m, orange1.1g021559m, orange1.1g021560m, orange1.1g021901m, orange1.1g022885m, orange1.1g023213m, orange1.1g023280m, orange1.1g023589m, orange1.1g023616m, orange1.1g023668m, orange1.1g023673m, orange1.1g023743m, orange1.1g024180m, orange1.1g024320m, orange1.1g024356m, orange1.1g025150m, orange1.1g025160m, orange1.1g025161m, orange1.1g025179m, orange1.1g025208m, orange1.1g025210m, orange1.1g025231m, orange1.1g025318m, orange1.1g025325m, orange1.1g026089m, orange1.1g027041m, orange1.1g028052m, orange1.1g028073m, orange1.1g028092m, orange1.1g028103m, orange1.1g028197m, orange1.1g028412m, orange1.1g028421m, orange1.1g028449m, orange1.1g029638m, orange1.1g029772m, orange1.1g030013m, orange1.1g030346m, orange1.1g030363m, orange1.1g030581m, orange1.1g031959m, orange1.1g038655m, orange1.1g039445m, orange1.1g044649m, orange1.1g045791m, orange1.1g046862m

Pathway: Cyanate degradation
Plant Reactome R-CSI-1119586; GO: cyanate catabolic process (GO:0009440)

Parent pathway: Inorganic nutrients metabolism